A KEGG organism pathway
Organism: Ereboglobus luteus (Prokaryotes > Bacteria > Verrucomicrobiota > Ereboglobus)
Projected from a reference pathway through KEGG orthologs, so not all of it need apply to this organism.

[Reaction sequence 1 (genes listed for only part of it)]
Step 1: Propanoyl-CoA => (S)-Methylmalonyl-CoA. Reaction R01859. No gene is listed for this step.
Step 2: (S)-Methylmalonyl-CoA <=> (R)-Methylmalonyl-CoA. (R)-Methylmalonyl-CoA <=> (S)-Methylmalonyl-CoA (R02765, EC 5.1.99.1). Catalysed by methylmalonyl-CoA/ethylmalonyl-CoA epimerase: mce (CKA38_02435).
Step 3: (R)-Methylmalonyl-CoA <=> Succinyl-CoA (R00833, EC 5.4.99.2). Catalysed by methylmalonyl-CoA mutase: CKA38_02425, CKA38_02430.

[Further reactions]
  L-Leucine <=> 4-Methyl-2-oxopentanoate. L-Leucine + 2-Oxoglutarate <=> 4-Methyl-2-oxopentanoate + L-Glutamate (R01090, EC 2.6.1.42). Catalysed by branched-chain amino acid aminotransferase: ilvE (CKA38_07410).
  4-Methyl-2-oxopentanoate + Thiamin diphosphate => 3-Methyl-1-hydroxybutyl-ThPP. 4-Methyl-2-oxopentanoate + Thiamin diphosphate <=> 3-Methyl-1-hydroxybutyl-ThPP + CO2 (R07601, EC 1.2.4.4). Catalysed by 2-oxoisovalerate dehydrogenase E1 component: CKA38_14935.
  3-Methyl-1-hydroxybutyl-ThPP + Enzyme N6-(lipoyl)lysine <=> [Dihydrolipoyllysine-residue (2-methylpropanoyl)transferase] S-(3-methylbutanoyl)dihydrolipoyllysine + Thiamin diphosphate (R07602, EC 1.2.4.4). Catalysed by 2-oxoisovalerate dehydrogenase E1 component: CKA38_14935.
  Enzyme N6-(dihydrolipoyl)lysine => Enzyme N6-(lipoyl)lysine. Enzyme N6-(dihydrolipoyl)lysine + NAD+ <=> Enzyme N6-(lipoyl)lysine + NADH + H+ (R07618, EC 1.8.1.4). Catalysed by dihydrolipoyl dehydrogenase: lpdA (CKA38_00155), lpdA (CKA38_07545).
  3-Methyl-2-oxobutanoic acid + Thiamin diphosphate => 2-Methyl-1-hydroxypropyl-ThPP. 3-Methyl-2-oxobutanoic acid + Thiamin diphosphate <=> 2-Methyl-1-hydroxypropyl-ThPP + CO2 (R07599, EC 1.2.4.4). Catalysed by 2-oxoisovalerate dehydrogenase E1 component: CKA38_14935.
  2-Methyl-1-hydroxypropyl-ThPP + Enzyme N6-(lipoyl)lysine <=> [Dihydrolipoyllysine-residue (2-methylpropanoyl)transferase] S-(2-methylpropanoyl)dihydrolipoyllysine + Thiamin diphosphate (R07600, EC 1.2.4.4). Catalysed by 2-oxoisovalerate dehydrogenase E1 component: CKA38_14935.
  (S)-3-Methyl-2-oxopentanoic acid + Thiamin diphosphate => 2-Methyl-1-hydroxybutyl-ThPP. (S)-3-Methyl-2-oxopentanoic acid + Thiamin diphosphate <=> 2-Methyl-1-hydroxybutyl-ThPP + CO2 (R07603, EC 1.2.4.4). Catalysed by 2-oxoisovalerate dehydrogenase E1 component: CKA38_14935.
  Enzyme N6-(lipoyl)lysine + 2-Methyl-1-hydroxybutyl-ThPP => [Dihydrolipoyllysine-residue (2-methylpropanoyl)transferase] S-(2-methylbutanoyl)dihydrolipoyllysine + Thiamin diphosphate. 2-Methyl-1-hydroxybutyl-ThPP + Enzyme N6-(lipoyl)lysine <=> [Dihydrolipoyllysine-residue (2-methylpropanoyl)transferase] S-(2-methylbutanoyl)dihydrolipoyllysine + Thiamin diphosphate (R07604, EC 1.2.4.4). Catalysed by 2-oxoisovalerate dehydrogenase E1 component: CKA38_14935.
  (S)-3-Hydroxyisobutyrate <=> (S)-Methylmalonate semialdehyde. (S)-3-Hydroxyisobutyrate + NAD+ <=> (S)-Methylmalonate semialdehyde + NADH + H+ (R05066, EC 1.1.1.31). Catalysed by 3-hydroxyisobutyrate dehydrogenase: CKA38_07215.
  (S)-Methylmalonate semialdehyde => Methylmalonate. (S)-Methylmalonate semialdehyde + NAD+ + H2O <=> Methylmalonate + NADH + H+ (R03869, EC 1.2.1.3). Catalysed by aldehyde dehydrogenase (NAD+): CKA38_11555.
  L-Valine <=> 3-Methyl-2-oxobutanoic acid. L-Valine + 2-Oxoglutarate <=> 3-Methyl-2-oxobutanoic acid + L-Glutamate (R01214, EC 2.6.1.42). Catalysed by branched-chain amino acid aminotransferase: ilvE.
  L-Isoleucine <=> (S)-3-Methyl-2-oxopentanoic acid. L-Isoleucine + 2-Oxoglutarate <=> (S)-3-Methyl-2-oxopentanoic acid + L-Glutamate (R02199, EC 2.6.1.42). Catalysed by branched-chain amino acid aminotransferase: ilvE.

The pathway described above: Valine, leucine and isoleucine degradation - Ereboglobus luteus
KEGG pathway elut00280
Class: Metabolism > Amino acid metabolism
